Fatty acid beta-oxidation in Cellulomonas composti

Class: Lipid metabolism. Proteins placed by automatic annotation (unreviewed entries).

Member: 3-hydroxyacyl-CoA dehydrogenase (EC 1.1.1.35). Genes: CCO02nite_04130 (A0A511J6Y2)
  a (3S)-3-hydroxyacyl-CoA + NAD(+) = a 3-oxoacyl-CoA + NADH + H(+) [RHEA:22432]
